# Selenocompound metabolism - Candidatus Bandiella euplotis
KEGG pathway bwf00450
Organism: Candidatus Bandiella euplotis (Prokaryotes > Bacteria > Alphaproteobacteria > Bandiella)
The steps and any description are KEGG's general ones. This genome's genes are matched to them by orthology.
Only part of this genome's gene assignments is listed here.
Class: Metabolism > Metabolism of other amino acids

## Reactions
* L-Selenocysteine => L-Alanine + Hydrogen selenide. L-Selenocysteine + Reduced acceptor <=> Hydrogen selenide + L-Alanine + Acceptor (R03599, EC 4.4.1.16). Catalysed by cysteine desulfurase / selenocysteine lyase: Bandiella_00787.
* L-Selenomethionine => Selenomethionyl-tRNA(Met). ATP + L-Selenomethionine + tRNA(Met) <=> AMP + Diphosphate + Selenomethionyl-tRNA(Met) (R04773, EC 6.1.1.10). Catalysed by methionyl-tRNA synthetase: Bandiella_01114.
* Selenite => Hydrogen selenide. Hydrogen selenide + 3 NADP+ + 3 H2O <=> Selenite + 3 NADPH + 5 H+ (R03596, EC 1.8.1.9). Catalysed by thioredoxin reductase (NADPH): Bandiella_00532, Bandiella_00793.
* Methylselenic acid => Methaneselenol. 2 NADPH + 2 H+ + Methylselenic acid <=> 2 NADP+ + 2 H2O + Methaneselenol (R09372, EC 1.8.1.9). Catalysed by thioredoxin reductase (NADPH): Bandiella_00532, Bandiella_00793.
